Mycolic acid biosynthesis in Nocardia transvalensis

Class: Lipid metabolism. Proteins placed by automatic annotation (unreviewed entries).

Member: enoyl-[acyl-carrier-protein] reductase (NADH) (EC 1.3.1.9). Genes: BJY24_007243 (A0A7W9UM77)
  a 2,3-saturated acyl-[ACP] + NAD(+) = a (2E)-enoyl-[ACP] + NADH + H(+) [RHEA:10240]
Member: enoyl-[acyl-carrier-protein] reductase (NADH) (EC 1.3.1.9). Genes: BJY24_005198 (A0A7W9PHI2)
  a 2,3-saturated acyl-CoA + NAD(+) = a (2E)-enoyl-CoA + NADH + H(+) [RHEA:18177]
  a 2,3-saturated acyl-[ACP] + NAD(+) = a (2E)-enoyl-[ACP] + NADH + H(+) [RHEA:10240]
Other members. Genes: BJY24_003938 (A0A7W9PF71), BJY24_005288 (A0A7W9PHP5), BJY24_005868 (A0A7W9PIX9), BJY24_007238 (A0A7W9PLF1), BJY24_007311 (A0A7W9PLJ8), BJY24_007237 (A0A7W9PLV7), BJY24_006676 (A0A7W9ULP3)
